Heme O biosynthesis in Vulcanisaeta moutnovskia 768-28

Class: Porphyrin-containing compound metabolism. Proteins placed by automatic annotation (unreviewed entries).

Sub-pathway: heme O from protoheme
Step 1 of 1: heme o synthase (EC 2.5.1.141). Genes: ctaB (VMUT_1791, F0QV90)
  heme b + (2E,6E)-farnesyl diphosphate + H2O = Fe(II)-heme o + diphosphate [RHEA:28070]
